Organism: Fulvivirga imtechensis AK7. Proteins placed by automatic annotation (unreviewed entries).

Sub-pathway: IMP from hypoxanthine
Step 1 of 1: hypoxanthine phosphoribosyltransferase (EC 2.4.2.8). Genes: C900_03239 (L8JPR7)
  GMP + diphosphate = guanine + 5-phospho-alpha-D-ribose 1-diphosphate [RHEA:25424]
  IMP + diphosphate = hypoxanthine + 5-phospho-alpha-D-ribose 1-diphosphate [RHEA:17973]

Pathway: IMP biosynthesis via salvage pathway (purine metabolism) in Fulvivirga imtechensis AK7.
